L-arginine biosynthesis in Salix brachista

Class: Amino-acid biosynthesis. Proteins placed by automatic annotation (unreviewed entries).

Sub-pathway: N(2)-acetyl-L-ornithine from L-glutamate
Step 1 of 4: amino-acid N-acetyltransferase (EC 2.3.1.1). Genes: DKX38_010871 (A0A5N5LXE5)
  L-glutamate + acetyl-CoA = N-acetyl-L-glutamate + CoA + H(+) [RHEA:24292]
Step 1 of 4: amino-acid N-acetyltransferase (EC 2.3.1.1); glutamate N-acetyltransferase (EC 2.3.1.35). Genes: DKX38_018923 (A0A5N5KPE9)
  L-glutamate + acetyl-CoA = N-acetyl-L-glutamate + CoA + H(+) [RHEA:24292]
  N(2)-acetyl-L-ornithine + L-glutamate = N-acetyl-L-glutamate + L-ornithine [RHEA:15349]
Step 4 of 4: acetylornithine transaminase (EC 2.6.1.11). Genes: DKX38_026727 (A0A5N5JA80), DKX38_007563 (A0A5N5MNI9)
  N(2)-acetyl-L-ornithine + 2-oxoglutarate = N-acetyl-L-glutamate 5-semialdehyde + L-glutamate [RHEA:18049]
